Organism: Prasinoderma coloniale
Source: MapMan bin assignment (PLAZA 5.0)

Genes assigned to this bin (1):
- PRCOL_00002179

MapMan bin: DNA damage response > homologous recombination repair (HR) > single-strand annealing (SSA) pathway > protein factor (RAD51B)
Identifier: 14.3.8.1
Parent bin: DNA damage response > homologous recombination repair (HR) > single-strand annealing (SSA) pathway
